# Aminoacyl-tRNA biosynthesis - Staphylococcus hominis
KEGG pathway shom00970
Organism: Staphylococcus hominis (Prokaryotes > Bacteria > Bacilli > Staphylococcus)
Projected from a reference pathway through KEGG orthologs, so not all of it need apply to this organism.
Class: Genetic Information Processing > Translation

## Reactions
* L-Tyrosine => L-Tyrosyl-tRNA(Tyr). ATP + L-Tyrosine + tRNA(Tyr) <=> AMP + Diphosphate + L-Tyrosyl-tRNA(Tyr) (R02918, EC 6.1.1.1). Catalysed by tyrosyl-tRNA synthetase: EGX58_09440.
* L-Alanine => L-Alanyl-tRNA. ATP + L-Alanine + tRNA(Ala) <=> AMP + Diphosphate + L-Alanyl-tRNA (R03038, EC 6.1.1.7). Catalysed by alanyl-tRNA synthetase: EGX58_09935.
* L-Arginine => L-Arginyl-tRNA(Arg). ATP + L-Arginine + tRNA(Arg) <=> AMP + Diphosphate + L-Arginyl-tRNA(Arg) (R03646, EC 6.1.1.19). Catalysed by arginyl-tRNA synthetase: EGX58_03175.
* L-Asparagine => L-Asparaginyl-tRNA(Asn). ATP + L-Asparagine + tRNA(Asn) <=> AMP + Diphosphate + L-Asparaginyl-tRNA(Asn) (R03648, EC 6.1.1.22). Catalysed by asparaginyl-tRNA synthetase: EGX58_10665.
* L-Asparaginyl-tRNA(Asn) => L-Aspartyl-tRNA(Asn). L-Asparaginyl-tRNA(Asn) + L-Glutamate + Orthophosphate + ADP <=> L-Aspartyl-tRNA(Asn) + L-Glutamine + ATP + H2O (R04212, EC 6.3.5.6). Catalysed by aspartyl-tRNA(Asn)/glutamyl-tRNA(Gln) amidotransferase subunit A: gatA (EGX58_08630); aspartyl-tRNA(Asn)/glutamyl-tRNA(Gln) amidotransferase subunit B: gatB (EGX58_08635); aspartyl-tRNA(Asn)/glutamyl-tRNA(Gln) amidotransferase subunit C: gatC (EGX58_08625).
* L-Cysteine => L-Cysteinyl-tRNA(Cys). ATP + L-Cysteine + tRNA(Cys) <=> AMP + Diphosphate + L-Cysteinyl-tRNA(Cys) (R03650, EC 6.1.1.16). Catalysed by cysteinyl-tRNA synthetase: EGX58_03635.
* L-Glutamate => L-Glutamyl-tRNA(Gln). ATP + L-Glutamate + tRNA(Gln) <=> AMP + Diphosphate + L-Glutamyl-tRNA(Gln) (R03651, EC 6.1.1.24). Catalysed by nondiscriminating glutamyl-tRNA synthetase: EGX58_03645.
* Glutaminyl-tRNA => L-Glutamyl-tRNA(Gln). Glutaminyl-tRNA + L-Glutamate + Orthophosphate + ADP <=> L-Glutamyl-tRNA(Gln) + L-Glutamine + ATP + H2O (R03905, EC 6.3.5.7). Catalysed by aspartyl-tRNA(Asn)/glutamyl-tRNA(Gln) amidotransferase subunit A: gatA; aspartyl-tRNA(Asn)/glutamyl-tRNA(Gln) amidotransferase subunit B: gatB; aspartyl-tRNA(Asn)/glutamyl-tRNA(Gln) amidotransferase subunit C: gatC.
* Glycine => Glycyl-tRNA(Gly). ATP + Glycine + tRNA(Gly) <=> AMP + Diphosphate + Glycyl-tRNA(Gly) (R03654, EC 6.1.1.14). Catalysed by glycyl-tRNA synthetase: EGX58_10175.
* L-Histidine => L-Histidyl-tRNA(His). ATP + L-Histidine + tRNA(His) <=> AMP + Diphosphate + L-Histidyl-tRNA(His) (R03655, EC 6.1.1.21). Catalysed by histidyl-tRNA synthetase: EGX58_09875.
* L-Isoleucine => L-Isoleucyl-tRNA(Ile). ATP + L-Isoleucine + tRNA(Ile) <=> AMP + Diphosphate + L-Isoleucyl-tRNA(Ile) (R03656, EC 6.1.1.5). Catalysed by isoleucyl-tRNA synthetase: EGX58_00820.
* L-Leucine => L-Leucyl-tRNA. ATP + L-Leucine + tRNA(Leu) <=> AMP + Diphosphate + L-Leucyl-tRNA (R03657, EC 6.1.1.4). Catalysed by leucyl-tRNA synthetase: EGX58_09310.
* L-Lysine => L-Lysyl-tRNA. ATP + L-Lysine + tRNA(Lys) <=> AMP + Diphosphate + L-Lysyl-tRNA (R03658, EC 6.1.1.6). Catalysed by lysyl-tRNA synthetase, class II: lysS (EGX58_03780).
* L-Methionine => L-Methionyl-tRNA. ATP + L-Methionine + tRNA(Met) <=> AMP + Diphosphate + L-Methionyl-tRNA (R03659, EC 6.1.1.10). Catalysed by methionyl-tRNA synthetase: metG (EGX58_03915).
* L-Methionyl-tRNA + 10-Formyltetrahydrofolate <=> Tetrahydrofolate + N-Formylmethionyl-tRNA (R03940, EC 2.1.2.9). Catalysed by methionyl-tRNA formyltransferase: EGX58_00705.
* L-Phenylalanine => L-Phenylalanyl-tRNA(Phe). ATP + L-Phenylalanine + tRNA(Phe) <=> AMP + Diphosphate + L-Phenylalanyl-tRNA(Phe) (R03660, EC 6.1.1.20). Catalysed by phenylalanyl-tRNA synthetase alpha chain: EGX58_01050; phenylalanyl-tRNA synthetase beta chain: EGX58_01045.
* L-Proline => L-Prolyl-tRNA(Pro). ATP + L-Proline + tRNA(Pro) <=> AMP + Diphosphate + L-Prolyl-tRNA(Pro) (R03661, EC 6.1.1.15). Catalysed by prolyl-tRNA synthetase: EGX58_00470.
* L-Serine => L-Seryl-tRNA(Ser). ATP + L-Serine + tRNA(Ser) <=> AMP + Diphosphate + L-Seryl-tRNA(Ser) (R03662, EC 6.1.1.11). Catalysed by seryl-tRNA synthetase: EGX58_04410.
* L-Threonine => L-Threonyl-tRNA(Thr). ATP + L-Threonine + tRNA(Thr) <=> AMP + Diphosphate + L-Threonyl-tRNA(Thr) (R03663, EC 6.1.1.3). Catalysed by threonyl-tRNA synthetase: thrS (EGX58_09655).
* L-Tryptophan => L-Tryptophanyl-tRNA(Trp). ATP + L-Tryptophan + tRNA(Trp) <=> AMP + Diphosphate + L-Tryptophanyl-tRNA(Trp) (R03664, EC 6.1.1.2). Catalysed by tryptophanyl-tRNA synthetase: trpS (EGX58_01900).
* L-Valine => L-Valyl-tRNA(Val). ATP + L-Valine + tRNA(Val) <=> AMP + Diphosphate + L-Valyl-tRNA(Val) (R03665, EC 6.1.1.9). Catalysed by valyl-tRNA synthetase: EGX58_09745.
* L-Aspartate => L-Aspartyl-tRNA(Asp). tRNA(Asp) + L-Aspartate + ATP <=> L-Aspartyl-tRNA(Asp) + Diphosphate + AMP (R05577, EC 6.1.1.12). Catalysed by aspartyl-tRNA synthetase: aspS (EGX58_09880).
* L-Glutamate => L-Glutamyl-tRNA(Glu). tRNA(Glu) + L-Glutamate + ATP <=> L-Glutamyl-tRNA(Glu) + Diphosphate + AMP (R05578, EC 6.1.1.24). Catalysed by nondiscriminating glutamyl-tRNA synthetase: EGX58_03645.
* L-Serine => L-Seryl-tRNA(Sec). ATP + L-Serine + tRNA(Sec) <=> AMP + Diphosphate + L-Seryl-tRNA(Sec) (R08218, EC 6.1.1.11). Catalysed by seryl-tRNA synthetase: EGX58_04410.

## Other genes on the map
* EGX58_03735: tRNA-Ala [K14218]
* EGX58_08835: tRNA-Ala [K14218]
* EGX58_08890: tRNA-Ala [K14218]
* EGX58_00975: tRNA-Arg [K14219]
* EGX58_02445: tRNA-Arg [K14219]
* EGX58_03745: tRNA-Arg [K14219]
* EGX58_08880: tRNA-Arg [K14219]
* EGX58_01495: tRNA-Asn [K14220]
* EGX58_07825: tRNA-Asn [K14220]
* EGX58_09150: tRNA-Asn [K14220]
* EGX58_04460: tRNA-Asp [K14221]
* EGX58_08910: tRNA-Asp [K14221]
* EGX58_08925: tRNA-Asp [K14221]
* EGX58_09130: tRNA-Asp [K14221]
* EGX58_08960: tRNA-Cys [K14222]
* EGX58_07845: tRNA-Gln [K14223]
* EGX58_08955: tRNA-Gln [K14223]
* EGX58_04455: tRNA-Glu [K14224]
* EGX58_07830: tRNA-Glu [K14224]
* EGX58_09155: tRNA-Glu [K14224]
* EGX58_03755: tRNA-Gly [K14225]
* EGX58_08290: tRNA-Gly [K14225]
* EGX58_08870: tRNA-Gly [K14225]
* EGX58_08965: tRNA-Gly [K14225]
* EGX58_08970: tRNA-Gly [K14225]
* EGX58_09145: tRNA-Gly [K14225]
* EGX58_08950: tRNA-His [K14226]
* EGX58_09140: tRNA-His [K14226]
* EGX58_03710: tRNA-Ile [K14227]
* EGX58_08830: tRNA-Ile [K14227]
* EGX58_03750: tRNA-Leu [K14228]
* EGX58_08285: tRNA-Leu [K14228]
* EGX58_08865: tRNA-Leu [K14228]
* EGX58_08875: tRNA-Leu [K14228]
* EGX58_08975: tRNA-Leu [K14228]
* EGX58_03760: tRNA-Lys [K14229]
* EGX58_07850: tRNA-Lys [K14229]
* EGX58_08860: tRNA-Lys [K14229]
* EGX58_08895: tRNA-Met [K14230]
* EGX58_08900: tRNA-Met [K14230]
* EGX58_08920: tRNA-Met [K14230]
* EGX58_09125: tRNA-Met [K14230]
* EGX58_08930: tRNA-Phe [K14231]
* EGX58_09135: tRNA-Phe [K14231]
* EGX58_03740: tRNA-Pro [K14232]
* EGX58_08885: tRNA-Pro [K14232]
* EGX58_01500: tRNA-Ser [K14233]
* EGX58_04020: tRNA-Ser [K14233]
* EGX58_08905: tRNA-Ser [K14233]
* EGX58_08915: tRNA-Ser [K14233]
* EGX58_09160: tRNA-Ser [K14233]
* EGX58_03765: tRNA-Thr [K14234]
* EGX58_08855: tRNA-Thr [K14234]
* EGX58_08935: tRNA-Thr [K14234]
* EGX58_08945: tRNA-Trp [K14235]
* EGX58_07840: tRNA-Tyr [K14236]
* EGX58_08940: tRNA-Tyr [K14236]
* EGX58_03770: tRNA-Val [K14237]
* EGX58_07835: tRNA-Val [K14237]
* EGX58_08850: tRNA-Val [K14237]
